Organism: Lactuca sativa
Source: MapMan bin assignment (PLAZA 5.0)

Genes assigned to this bin (3):
- Lsat_1_v5_gn_0_46661
- Lsat_1_v5_gn_2_104060
- Lsat_1_v5_gn_2_104100

MapMan bin: RNA processing > pre-mRNA splicing > U1/U2/U4/U5-associated Sm accessory ribonucleoprotein complex > component Sm-F
Identifier: 16.2.2.6
Parent bin: RNA processing > pre-mRNA splicing > U1/U2/U4/U5-associated Sm accessory ribonucleoprotein complex
